# Pentose phosphate pathway - Actinomyces radicidentis
KEGG pathway ard00030
Organism: Actinomyces radicidentis (Prokaryotes > Bacteria > Actinomycetota > Actinomyces)
Derived from the reference map by orthology, which does not show that the pathway is active here.
Class: Metabolism > Carbohydrate metabolism

[Pentose phosphate pathway, oxidative phase, glucose-6P => ribulose-5P (module M00006, complete in this genome)]
1) beta-D-Glucose 6-phosphate => D-Glucono-1,5-lactone 6-phosphate. beta-D-Glucose 6-phosphate + NADP+ <=> D-Glucono-1,5-lactone 6-phosphate + NADPH + H+ (R02736, EC 1.1.1.363, 1.1.1.49). Catalysed by glucose-6-phosphate 1-dehydrogenase: AXF14_10830. Alternatively: beta-D-Glucose 6-phosphate + NAD+ <=> D-Glucono-1,5-lactone 6-phosphate + NADH + H+ (R10907, EC 1.1.1.363). Catalysed by glucose-6-phosphate 1-dehydrogenase: AXF14_10830.
2) D-Glucono-1,5-lactone 6-phosphate => 6-Phospho-D-gluconate. D-Glucono-1,5-lactone 6-phosphate + H2O <=> 6-Phospho-D-gluconate (R02035, EC 3.1.1.31). Catalysed by 6-phosphogluconolactonase: AXF14_10840.
3) 6-Phospho-D-gluconate => D-Ribulose 5-phosphate. 6-Phospho-D-gluconate + NADP+ <=> D-Ribulose 5-phosphate + CO2 + NADPH + H+ (R01528, EC 1.1.1.44). Catalysed by 6-phosphogluconate dehydrogenase: AXF14_10825. Alternatively: 6-Phospho-D-gluconate + NAD+ <=> D-Ribulose 5-phosphate + CO2 + NADH + H+ (R10221, EC 1.1.1.343). Catalysed by 6-phosphogluconate dehydrogenase: AXF14_10825.

[Pentose phosphate pathway (Pentose phosphate cycle) (module M00004, partly present)]
1) beta-D-Glucose 6-phosphate => D-Glucono-1,5-lactone 6-phosphate. Reaction R02736 (AXF14_10830), as in step 1 of module M00006. Alternatively: Reaction R10907 (AXF14_10830), as in step 1 of module M00006.
2) D-Glucono-1,5-lactone 6-phosphate => 6-Phospho-D-gluconate. Reaction R02035 (AXF14_10840), as in step 2 of module M00006.
3) 6-Phospho-D-gluconate => D-Ribulose 5-phosphate. Reaction R01528 (AXF14_10825), as in step 3 of module M00006. Alternatively: Reaction R10221 (AXF14_10825), as in step 3 of module M00006.
4) D-Ribulose 5-phosphate <=> D-Xylulose 5-phosphate (R01529, EC 5.1.3.1). Catalysed by ribulose-phosphate 3-epimerase: AXF14_10560.
5) From the product of step 3: D-Ribulose 5-phosphate <=> D-Ribose 5-phosphate. D-Ribose 5-phosphate <=> D-Ribulose 5-phosphate (R01056, EC 5.3.1.6). Catalysed by ribose 5-phosphate isomerase B: AXF14_08340.
6) D-Ribose 5-phosphate + D-Xylulose 5-phosphate <=> Sedoheptulose 7-phosphate + D-Glyceraldehyde 3-phosphate. Sedoheptulose 7-phosphate + D-Glyceraldehyde 3-phosphate <=> D-Ribose 5-phosphate + D-Xylulose 5-phosphate (R01641, EC 2.2.1.1). Catalysed by transketolase: AXF14_07040.
7) Sedoheptulose 7-phosphate + D-Glyceraldehyde 3-phosphate <=> D-Erythrose 4-phosphate + D-Fructose 6-phosphate. Reaction R08575. No gene is listed for this step.
8) D-Erythrose 4-phosphate + D-Xylulose 5-phosphate <=> D-Fructose 6-phosphate + D-Glyceraldehyde 3-phosphate. D-Fructose 6-phosphate + D-Glyceraldehyde 3-phosphate <=> D-Erythrose 4-phosphate + D-Xylulose 5-phosphate (R01067, EC 2.2.1.1). Catalysed by transketolase: AXF14_07040.
9) D-Fructose 6-phosphate <=> alpha-D-Glucose 6-phosphate. alpha-D-Glucose 6-phosphate <=> D-Fructose 6-phosphate (R13199, EC 5.3.1.9). Catalysed by glucose-6-phosphate isomerase: AXF14_10920.
10) alpha-D-Glucose 6-phosphate <=> beta-D-Glucose 6-phosphate (R02739, EC 5.3.1.9). Catalysed by glucose-6-phosphate isomerase: AXF14_10920.

[Formaldehyde assimilation, ribulose monophosphate pathway (module M00345, partly present)]
1) D-Ribulose 5-phosphate + Formaldehyde <=> D-arabino-Hex-3-ulose 6-phosphate. Reaction R05338. No gene is listed for this step.
2) D-arabino-Hex-3-ulose 6-phosphate <=> D-Fructose 6-phosphate. Reaction R05339. No gene is listed for this step.
3) D-Fructose 6-phosphate => D-Fructose 1,6-bisphosphate. ATP + D-Fructose 6-phosphate <=> ADP + D-Fructose 1,6-bisphosphate (R00756, EC 2.7.1.11). Catalysed by 6-phosphofructokinase 1: AXF14_00940; ATP-dependent phosphofructokinase / diphosphate-dependent phosphofructokinase: AXF14_10725.
4) D-Fructose 1,6-bisphosphate <=> D-Glyceraldehyde 3-phosphate. D-Fructose 1,6-bisphosphate <=> Glycerone phosphate + D-Glyceraldehyde 3-phosphate (R01068, EC 4.1.2.13). Catalysed by fructose-bisphosphate aldolase, class I: AXF14_04200; fructose-bisphosphate aldolase, class II: AXF14_06135.

[Further reactions]
- D-Ribose 5-phosphate <=> 5-Phospho-alpha-D-ribose 1-diphosphate. ATP + D-Ribose 5-phosphate <=> AMP + 5-Phospho-alpha-D-ribose 1-diphosphate (R01049, EC 2.7.6.1). Catalysed by ribose-phosphate pyrophosphokinase: AXF14_02970.
- 2-Dehydro-3-deoxy-D-gluconate => 2-Dehydro-3-deoxy-6-phospho-D-gluconate. ATP + 2-Dehydro-3-deoxy-D-gluconate <=> ADP + 2-Dehydro-3-deoxy-6-phospho-D-gluconate (R01541, EC 2.7.1.45). Catalysed by 2-dehydro-3-deoxygluconokinase: AXF14_06960.
- D-Xylulose 5-phosphate => D-Glyceraldehyde 3-phosphate. D-Xylulose 5-phosphate + Orthophosphate <=> Acetyl phosphate + D-Glyceraldehyde 3-phosphate + H2O (R01621, EC 4.1.2.9). Catalysed by xylulose-5-phosphate/fructose-6-phosphate phosphoketolase: AXF14_04445.
- D-Fructose 6-phosphate <=> D-Fructose 1,6-bisphosphate. Diphosphate + D-Fructose 6-phosphate <=> Orthophosphate + D-Fructose 1,6-bisphosphate (R00764, EC 2.7.1.90). Catalysed by diphosphate-dependent phosphofructokinase: AXF14_11570; ATP-dependent phosphofructokinase / diphosphate-dependent phosphofructokinase: AXF14_10725.
- alpha-D-Glucose 6-phosphate <=> beta-D-Fructose 6-phosphate (R02740, EC 5.3.1.9). Catalysed by glucose-6-phosphate isomerase: AXF14_10920.
- D-Gluconic acid => 6-Phospho-D-gluconate. ATP + D-Gluconic acid <=> ADP + 6-Phospho-D-gluconate (R01737, EC 2.7.1.12). Catalysed by gluconokinase: AXF14_06455.
- D-Ribose <=> D-Ribose 5-phosphate. ATP + D-Ribose <=> ADP + D-Ribose 5-phosphate (R01051, EC 2.7.1.15). Catalysed by ribokinase: AXF14_05800.
- alpha-D-Ribose 1-phosphate <=> D-Ribose 5-phosphate (R01057, EC 5.4.2.2). Catalysed by phosphoglucomutase: AXF14_04230.
- 2-Deoxy-D-ribose 5-phosphate <=> D-Glyceraldehyde 3-phosphate. 2-Deoxy-D-ribose 5-phosphate <=> D-Glyceraldehyde 3-phosphate + Acetaldehyde (R01066, EC 4.1.2.4). Catalysed by deoxyribose-phosphate aldolase: AXF14_03710, AXF14_07950.
- Deoxyribose <=> 2-Deoxy-D-ribose 5-phosphate. 2-Deoxy-D-ribose 5-phosphate + ADP <=> Deoxyribose + ATP (R02750, EC 2.7.1.15, 2.7.1.229). Catalysed by ribokinase: AXF14_05800; deoxyribokinase: AXF14_03725.

[Modules complete in this genome]
- PRPP biosynthesis, ribose-5P => PRPP (M00005)
- Pentose phosphate pathway, oxidative phase, glucose-6P => ribulose-5P (M00006)
